Organism: Nocardia wallacei. Proteins placed by automatic annotation (unreviewed entries).

Sub-pathway: CO(2) and NH(3) from urea (urease route)
Step 1 of 1: urease (EC 3.5.1.5). Genes: ureB (NWFMUON74_42070, A0A7G1KMG9), ureA (NWFMUON74_42080, A0A7G1KPH1), ureC (NWFMUON74_42060, A0A7G1KTC1)
  urea + 2 H2O + H(+) = hydrogencarbonate + 2 NH4(+) [RHEA:20557]

Pathway: urea degradation (nitrogen metabolism) in Nocardia wallacei.
